One subsystem of AGORA2 Prevotella conceptionensis 9403948, a genome-scale metabolic model of Prevotella conceptionensis 9403948, version 2.01: 5 reactions and 7 genes.
Reactions are grouped by the subsystem they have in other AGORA2 strains.

1. 2-dehydro-3-deoxy-6-phosphogalactonate aldolase, EC 4.1.2.21
   2-Dehydro-3-deoxy-D-galactonate 6-phosphate <-> Glyceraldehyde 3-phosphate + Pyruvate  (cytoplasm)
   Genes: g.25401.CDS.1243
   MetaNetX MNXR55208

2. UTP-glucose-1-phosphate uridylyltransferase (irreversible), EC 2.7.7.64, 2.7.7.9
   D-Glucose 1-phosphate + H+ + UTP -> Diphosphate + UDPglucose  (cytoplasm)
   Rhea 19892; KEGG R00289; MetaNetX MNXR100022

3. UDPglucose 4-Epimerase, EC 5.1.3.2
   UDPglucose <-> UDP-D-galactose(2-)  (cytoplasm)
   Genes: g.25401.CDS.890
   KEGG R00291; MetaNetX MNXR105057

4. b-galactosidase, EC 3.2.1.23
   H2O + Lactose -> D-Galactose + D-glucose  (cytoplasm)
   Genes: g.25401.CDS.656 or g.25401.CDS.575 or g.25401.CDS.132 or g.25401.CDS.375 or g.25401.CDS.375 or g.25401.CDS.132 or g.25401.CDS.575 or g.25401.CDS.656
   MetaNetX MNXR93705

5. Galactokinase, EC 2.7.1.6
   ATP + D-Galactose -> ADP + D-galactopyranose 1-phosphate + H+  (cytoplasm)
   Genes: g.25401.CDS.1942
   MetaNetX MNXR32659

Genes: g.25401.CDS.1243, g.25401.CDS.1942, g.25401.CDS.656, g.25401.CDS.575, g.25401.CDS.132, g.25401.CDS.375, g.25401.CDS.890

Subsystem: Galactose metabolism